L-serine biosynthesis in Sphingomonas dokdonensis

Class: Amino-acid biosynthesis. Proteins placed by automatic annotation (unreviewed entries).

Sub-pathway: L-serine from 3-phospho-D-glycerate
Step 1 of 3: phosphoglycerate dehydrogenase (EC 1.1.1.95); 2-oxoglutarate reductase (EC 1.1.1.399). Genes: serA_2 (SPDO_27610, A0A245ZF57)
  (2R)-3-phosphoglycerate + NAD(+) = 3-phosphooxypyruvate + NADH + H(+) [RHEA:12641]
  (R)-2-hydroxyglutarate + NAD(+) = 2-oxoglutarate + NADH + H(+) [RHEA:49612]
Step 2 of 3: phosphoserine transaminase (EC 2.6.1.52). Genes: serC (SPDO_27620, A0A245ZF37)
  O-phospho-L-serine + 2-oxoglutarate = 3-phosphooxypyruvate + L-glutamate [RHEA:14329]
Step 3 of 3: phosphoserine phosphatase (EC 3.1.3.3). Genes: serB (SPDO_22520, A0A245ZHP8)
  O-phospho-D-serine + H2O = D-serine + phosphate [RHEA:24873]
  O-phospho-L-serine + H2O = L-serine + phosphate [RHEA:21208]
